Urate degradation in Aurantimonas endophytica

Class: Purine metabolism. Proteins placed by automatic annotation (unreviewed entries).

Other members. Genes: GGR03_002385 (A0A7W6MPV8)
